# Cysteine and methionine metabolism - Staphylococcus schleiferi 2317-03
KEGG pathway sscz00270
Organism: Staphylococcus schleiferi 2317-03 (Prokaryotes > Bacteria > Bacilli > Staphylococcus)
The steps and any description are KEGG's general ones. This genome's genes are matched to them by orthology.
Class: Metabolism > Amino acid metabolism

Cysteine and methionine are sulfur-containing amino acids. Cysteine is synthesized from serine through different pathways in different organism groups. In bacteria and plants, cysteine is converted from serine (via acetylserine) by transfer of hydrogen sulfide. In animals, methionine-derived homocysteine is used as sulfur source and its condensation product with serine (cystathionine) is converted to cysteine. Cysteine is metabolized to pyruvate in multiple routes. Methionine is an essential amino acid, which animals cannot synthesize. In bacteria and plants, methionine is synthesized from aspartate. S-Adenosylmethionine (SAM), synthesized from methionine and ATP, is a methyl group donor in many important transfer reactions including DNA methylation for regulation of gene expression. SAM may also be used to regenerate methionine in the methionine salvage pathway.

Methionine biosynthesis, aspartate => homoserine => methionine (module M00017, complete in this genome)
1. L-Aspartate => 4-Phospho-L-aspartate. ATP + L-Aspartate <=> ADP + 4-Phospho-L-aspartate (R00480, EC 2.7.2.4). Catalysed by aspartate kinase: RN70_07455.
2. 4-Phospho-L-aspartate => L-Aspartate 4-semialdehyde. L-Aspartate 4-semialdehyde + Orthophosphate + NADP+ <=> 4-Phospho-L-aspartate + NADPH + H+ (R02291, EC 1.2.1.11). Catalysed by aspartate-semialdehyde dehydrogenase: RN70_06885.
3. L-Aspartate 4-semialdehyde <=> L-Homoserine. L-Homoserine + NAD+ <=> L-Aspartate 4-semialdehyde + NADH + H+ (R01773, EC 1.1.1.3). Catalysed by homoserine dehydrogenase: RN70_07450. Alternatively: L-Homoserine + NADP+ <=> L-Aspartate 4-semialdehyde + NADPH + H+ (R01775, EC 1.1.1.3). Catalysed by homoserine dehydrogenase: RN70_07450.
4. L-Homoserine <=> O-Succinyl-L-homoserine. Succinyl-CoA + L-Homoserine <=> CoA + O-Succinyl-L-homoserine (R01777, EC 2.3.1.46). Catalysed by homoserine O-acetyltransferase/O-succinyltransferase: RN70_00070.
5. O-Succinyl-L-homoserine => L-Cystathionine. O-Succinyl-L-homoserine + L-Cysteine <=> L-Cystathionine + Succinate (R03260, EC 2.5.1.48). Catalysed by cystathionine gamma-synthase: RN70_12175.
6. From the product of step 3: L-Homoserine => O-Phospho-L-homoserine. ATP + L-Homoserine <=> ADP + O-Phospho-L-homoserine (R01771, EC 2.7.1.39). Catalysed by homoserine kinase: RN70_07440.
7. O-Phospho-L-homoserine => L-Cystathionine. Reaction R13363. No gene is listed for this step.
8. L-Cystathionine => L-Homocysteine. L-Cystathionine + H2O <=> L-Homocysteine + Ammonia + Pyruvate (R01286, EC 4.4.1.13). Catalysed by cysteine-S-conjugate beta-lyase: RN70_12180.
9. L-Homocysteine => L-Methionine. 5-Methyltetrahydrofolate + L-Homocysteine <=> Tetrahydrofolate + L-Methionine (R00946, EC 2.1.1.13). Catalysed by methionine synthase / methylenetetrahydrofolate reductase (NADH): RN70_12185. Alternatively: 5-Methyltetrahydropteroyltri-L-glutamate + L-Homocysteine <=> Tetrahydropteroyltri-L-glutamate + L-Methionine (R04405, EC 2.1.1.14). Catalysed by 5-methyltetrahydropteroyltriglutamate--homocysteine methyltransferase: RN70_12190.

Cysteine biosynthesis, methionine => cysteine (module M00609, complete in this genome)
1. L-Methionine => S-Adenosyl-L-methionine. Orthophosphate + Diphosphate + S-Adenosyl-L-methionine <=> ATP + L-Methionine + H2O (R00177, EC 2.5.1.6). Catalysed by S-adenosylmethionine synthetase: RN70_05105.
2. S-Adenosyl-L-methionine <=> S-Adenosyl-L-homocysteine (R10404, EC 2.1.1.-). Catalysed by putative AdoMet-dependent methyltransferase: RN70_01990.
3. S-Adenosyl-L-homocysteine => S-Ribosyl-L-homocysteine. S-Adenosyl-L-homocysteine + H2O <=> S-Ribosyl-L-homocysteine + Adenine (R00194, EC 3.2.2.9). Catalysed by adenosylhomocysteine nucleosidase: RN70_05940.
4. S-Ribosyl-L-homocysteine => L-Homocysteine. S-Ribosyl-L-homocysteine <=> (S)-4,5-Dihydroxypentane-2,3-dione + L-Homocysteine (R01291, EC 4.4.1.21). Catalysed by S-ribosylhomocysteine lyase: RN70_03700.
5. L-Homocysteine => L-Cystathionine. O-Acetyl-L-serine + L-Homocysteine <=> L-Cystathionine + Acetate (R10305, EC 2.5.1.134). Catalysed by cystathionine beta-synthase (O-acetyl-L-serine): RN70_11800.
6. L-Cystathionine <=> L-Cysteine. L-Cystathionine + H2O <=> L-Cysteine + Ammonia + 2-Oxobutanoate (R01001, EC 4.4.1.1). Catalysed by cystathionine gamma-lyase / homocysteine desulfhydrase: RN70_11795.

Cysteine biosynthesis, serine => cysteine (module M00021, complete in this genome)
1. L-Serine <=> O-Acetyl-L-serine. L-Serine + Acetyl-CoA <=> O-Acetyl-L-serine + CoA (R00586, EC 2.3.1.30). Catalysed by serine O-acetyltransferase: RN70_11320.
2. O-Acetyl-L-serine + Hydrogen sulfide => L-Cysteine. O-Acetyl-L-serine + Hydrogen sulfide <=> L-Cysteine + Acetate (R00897, EC 2.5.1.47). Catalysed by cysteine synthase: RN70_11495.

Further reactions
- 5'-Methylthioadenosine => 5-Methylthio-D-ribose. 5'-Methylthioadenosine + H2O <=> Adenine + 5-Methylthio-D-ribose (R01401, EC 3.2.2.9). Catalysed by adenosylhomocysteine nucleosidase: RN70_05940.
- 5'-Methylthioadenosine => S-Methyl-5-thio-D-ribose 1-phosphate. 5'-Methylthioadenosine + Orthophosphate <=> Adenine + S-Methyl-5-thio-D-ribose 1-phosphate (R01402, EC 2.4.2.28). Catalysed by purine-nucleoside/S-methyl-5'-thioadenosine phosphorylase / adenosine deaminase: RN70_08415.
- 4-Methylthio-2-oxobutanoic acid <=> L-Methionine. L-Glutamine + 4-Methylthio-2-oxobutanoic acid <=> 2-Oxoglutaramate + L-Methionine (R12507, EC 2.6.1.117). Catalysed by L-glutamine---4-(methylsulfanyl)-2-oxobutanoate aminotransferase: RN70_03200.
- Methanethiol => L-Methionine. O-Acetyl-L-homoserine + Methanethiol <=> L-Methionine + Acetate (R00651, EC 2.5.1.49). Catalysed by O-acetylhomoserine (thiol)-lyase: RN70_01700.
- L-Homoserine => O-Acetyl-L-homoserine. Acetyl-CoA + L-Homoserine <=> CoA + O-Acetyl-L-homoserine (R01776, EC 2.3.1.31). Catalysed by homoserine O-acetyltransferase/O-succinyltransferase: RN70_00070.
- O-Acetyl-L-homoserine => L-Homocysteine. O-Acetyl-L-homoserine + Hydrogen sulfide <=> L-Homocysteine + Acetate (R01287, EC 2.5.1.49). Catalysed by O-acetylhomoserine (thiol)-lyase: RN70_01700.
- O-Acetyl-L-homoserine => L-Homocysteine. O-Acetyl-L-homoserine + Thiosulfate + Thioredoxin + H+ <=> L-Homocysteine + Sulfite + Thioredoxin disulfide + Acetate (R02026). Catalysed by cystathionine gamma-synthase: RN70_12175; O-acetylhomoserine (thiol)-lyase: RN70_01700.
- O-Acetyl-L-homoserine => L-Cystathionine. O-Acetyl-L-homoserine + L-Cysteine <=> L-Cystathionine + Acetate (R03217, EC 2.5.1.48). Catalysed by cystathionine gamma-synthase: RN70_12175.
- O-Succinyl-L-homoserine => 2-Oxobutanoate. O-Succinyl-L-homoserine + H2O <=> 2-Oxobutanoate + Succinate + Ammonia (R00999, EC 2.5.1.48). Catalysed by cystathionine gamma-synthase: RN70_12175.
- 2-Oxobutanoate <=> (S)-2-Aminobutanoate. (S)-2-Aminobutanoate + 2-Oxoglutarate <=> 2-Oxobutanoate + L-Glutamate (R10991, EC 2.6.1.42). Catalysed by branched-chain amino acid aminotransferase: RN70_11190.
- O-Succinyl-L-homoserine => L-Homocysteine. O-Succinyl-L-homoserine + Hydrogen sulfide <=> L-Homocysteine + Succinate (R01288, EC 2.5.1.48). Catalysed by cystathionine gamma-synthase: RN70_12175.
- L-Cysteine <=> Pyruvate. L-Cysteine + H2O <=> Hydrogen sulfide + Pyruvate + Ammonia (R00782, EC 4.4.1.1, 4.4.1.13). Catalysed by cysteine-S-conjugate beta-lyase: RN70_12180; cystathionine gamma-lyase / homocysteine desulfhydrase: RN70_11795.
- Mercaptopyruvate => 3-Mercaptolactate. 3-Mercaptolactate + NAD+ <=> Mercaptopyruvate + NADH + H+ (R03104, EC 1.1.1.27). Catalysed by L-lactate dehydrogenase: RN70_01150, RN70_02565, RN70_05210.
- L-Cystine => Thiocysteine. L-Cystine + H2O <=> Pyruvate + Ammonia + Thiocysteine (R02408, EC 4.4.1.1, 4.4.1.13). Catalysed by cysteine-S-conjugate beta-lyase: RN70_12180; cystathionine gamma-lyase / homocysteine desulfhydrase: RN70_11795.
- L-Serine => Dehydroalanine. L-Serine <=> Dehydroalanine + H2O (R00590, EC 4.3.1.17). Catalysed by L-serine dehydratase: RN70_02430, RN70_02435, RN70_08185, RN70_08190.
- 3-Phosphonooxypyruvate <=> 3-Phospho-D-glycerate. 3-Phospho-D-glycerate + NAD+ <=> 3-Phosphonooxypyruvate + NADH + H+ (R01513, EC 1.1.1.95). Catalysed by D-3-phosphoglycerate dehydrogenase / 2-oxoglutarate reductase: RN70_05390.
- O-Phospho-L-serine => L-Cysteine. O-Phospho-L-serine + Hydrogen sulfide <=> L-Cysteine + Orthophosphate (R07274, EC 2.5.1.47). Catalysed by cysteine synthase: RN70_11495.
- L-Methionine S-oxide => L-Methionine. L-Methionine + Thioredoxin disulfide + H2O <=> L-Methionine S-oxide + Thioredoxin (R02025, EC 1.8.4.14). Catalysed by L-methionine (R)-S-oxide reductase: RN70_05420.
- (2R)-3-Sulfolactate <=> 3-Sulfopyruvate. (2R)-3-Sulfolactate + NAD+ <=> 3-Sulfopyruvate + NADH + H+ (R07136, EC 1.1.1.37). Catalysed by malate dehydrogenase: RN70_10535.

Modules complete in this genome
- Cysteine biosynthesis, serine => cysteine (M00021)
- Methionine biosynthesis, aspartate => homoserine => methionine (M00017)
- Cysteine biosynthesis, methionine => cysteine (M00609)
